One subsystem of 699041.3 (emmamglass/ProbioticsAndWomensHealth), a genome-scale metabolic model of Corynebacterium hindlerae: 10 reactions and 8 genes.
The model file names no subsystems; reactions are grouped by the subsystem or pathway that their identifiers have in BiGG, VMH, KEGG or MetaCyc, so a group may be only a fragment of its pathway.
The model names genes by KEGG entries, such as cei:CEPID_11900. These are probably homologs, not this organism's own genes.

1. 5-Oxopent-3-ene-1,2,5-tricarboxylate carboxy-lyase, EC 4.1.1.68
   5-Carboxy-2-oxohept-3-enedioate + H+ → 2-Hydroxyhepta-2,4-dienedioate + CO2  (cytosol)
   Genes: cei:CEPID_11900 or say:TPY_2464

2. rxn02885, EC 5.3.2.M1, 5.3.3.-
   2-Oxohept-3-enedioate ⇌ 2-Hydroxyhepta-2,4-dienedioate  (cytosol)
   Genes: cei:CEPID_11900 or say:TPY_2464

3. 2,4-dihydroxyhept-2-enedioate hydro-lyase, EC 4.2.1.-
   H2O + 2-Hydroxyhepta-2,4-dienedioate ⇌ 2,4-Dihydroxyhept-2-enedioate  (cytosol)
   Genes: cei:CEPID_11880

4. rxn01203, EC 4.1.2.-
   Pyruvate + 4-Oxobutanoate ⇌ 2,4-Dihydroxyhept-2-enedioate  (cytosol)
   Genes: cei:CEPID_11875

5. rxn02883, EC 4.2.1.-
   H2O + 2-Oxohept-3-enedioate ⇌ 2,4-Dihydroxyhept-2-enedioate  (cytosol)
   Genes: cei:CEPID_11880

6. 3-Fumarylpyruvate Fumarylhydrolase, EC 3.7.1.-, 3.7.1.20, 3.7.1.5
   3-Fumarylpyruvate + H2O → Pyruvate + H+ + Fumarate  (cytosol)
   Genes: cei:CEPID_12010

7. 5-carboxymethyl-2-hydroxymuconic-semialdehyde:NAD+ oxidoreductase, EC 1.1.1.312, 1.2.1.45, 1.2.1.60
   5-Carboxymethyl-2-hydroxymuconic semialdehyde + H2O + NAD ⇌ 5-Carboxymethyl-2-hydroxymuconate + NADH + 2 H+  (cytosol)
   Genes: cei:CEPID_11890

8. 3,4-Dihydroxy-L-Phenylalanine:Oxygen 4,5-Oxidoreductase (Recyclizing), EC 1.13.11.-, 1.13.11.29
   L-Dopa + O2 → 4-(L-Alanin-3-yl)-2-hydroxy-cis,cis-muconate 6-semialdehyde + H+  (cytosol)
   Genes: mtv:RVBD_0781

9. 3,4-Dihydroxyphenylglycolaldehyde Reductase, EC 1.1.1.1
   3,4-Dihydroxymandelaldehyde + NADH + H+ ⇌ 3,4-Dihydroxyphenylethyleneglycol + NAD  (cytosol)
   Genes: cmv:CMUST_13755

10. L-Tyrosine Phenol-Lyase (Deaminating; Pyruvate-Forming), EC 4.1.99.2
   H2O + L-Tyrosine → Phenol + NH3 + Pyruvate  (cytosol)

Subsystem: Tyrosine metabolism